Organism: Adlercreutzia caecimuris B7. Proteins placed by automatic annotation (unreviewed entries).

Other members. Genes: C811_02159 (R9KTS0)

Pathway: alginate biosynthesis (glycan biosynthesis) in Adlercreutzia caecimuris B7.
